S-adenosyl-L-methionine biosynthesis in Demequina mangrovi

Class: Amino-acid biosynthesis. Proteins placed by automatic annotation (unreviewed entries).

Sub-pathway: S-adenosyl-L-methionine from L-methionine
Step 1 of 1: methionine adenosyltransferase (EC 2.5.1.6). Genes: metK (SAMN05421637_0207, A0A1H6U858)
  L-methionine + ATP + H2O = S-adenosyl-L-methionine + phosphate + diphosphate [RHEA:21080]
